EMBL GEMs Colwellia agarivorans QM50: Folate Metabolism
Organism: Colwellia agarivorans QM50
9 reactions and 13 genes.
The model file names no subsystems; reactions are grouped by the subsystem or pathway that their identifiers have in BiGG, VMH, KEGG or MetaCyc, so a group may be only a fragment of its pathway.

1. Alkaline phosphatase  Dihydroneopterin, EC 3.1.3.1
   2-Amino-4-hydroxy-6-(erythro-1,2,3-trihydroxypropyl)dihydropteridine triphosphate + 3 H2O → Dihydroneopterin + 2 H+ + 3 Phosphate  (cytosol)
   Genes: WP_077338472.1 or WP_077339291.1

2. Dihydrofolate reductase
   7,8-Dihydrofolate + NADP+ ⇌ NADPH + Folate  (cytosol)
   Genes: WP_077340933.1

3. Glycolaldehyde dehydrogenase, EC 1.2.1.21
   Glycolaldehyde + H2O + NAD+ → Glycolate + 2 H+ + NADH  (cytosol)
   Genes: WP_077338425.1 or WP_077341835.1

4. Aminomethyltransferase, EC 2.1.2.10
   5-Formyltetrahydrofolate + H+ → H2O + 5,10-Methenyltetrahydrofolate  (cytosol)
   Genes: WP_089024850.1

5. Methenyltetrahydrofolate cyclohydrolase, EC 3.5.4.9
   H2O + 5,10-Methenyltetrahydrofolate ⇌ 10-Formyltetrahydrofolate + H+  (cytosol)
   Genes: WP_077338104.1

6. Formyltetrahydrofolate deformylase, EC 3.5.1.10
   10-Formyltetrahydrofolate + H2O → Formate + H+ + 5,6,7,8-Tetrahydrofolate  (cytosol)
   Genes: WP_077340009.1

7. Glycine Cleavage System, EC 2.1.2.10
   Glycine + NAD+ + 5,6,7,8-Tetrahydrofolate → CO2 + 5,10-Methylenetetrahydrofolate + NADH + Ammonium  (cytosol)
   Genes: WP_077338809.1 and WP_077338811.1 and WP_077338813.1 and WP_077339504.1

8. Methylenetetrahydrofolate dehydrogenase (NADP), EC 1.5.1.5
   5,10-Methylenetetrahydrofolate + NADP+ ⇌ 5,10-Methenyltetrahydrofolate + NADPH  (cytosol)
   Genes: WP_077338104.1

9. Tetrahydrofolate aminomethyltransferase, EC 2.1.2.10
   H2O + 5,10-Methenyltetrahydrofolate → 5-Formyltetrahydrofolate + H+  (cytosol)
   Genes: WP_077339258.1

Genes: WP_077338472.1, WP_077339291.1, WP_077340933.1, WP_089024850.1, WP_077340009.1, WP_077338425.1, WP_077341835.1, WP_077338809.1, WP_077338811.1, WP_077338813.1, WP_077339504.1, WP_077338104.1, WP_077339258.1